# Folate biosynthesis - Flammeovirgaceae bacterium
KEGG pathway fbt00790
Organism: Flammeovirgaceae bacterium (Prokaryotes > Bacteria > Bacteroidota > unclassified Flammeovirgaceae)
Genes are placed on KEGG's reference pathway by orthology. The organism may not use every step.
Class: Metabolism > Metabolism of cofactors and vitamins

## Tetrahydrofolate biosynthesis, GTP => THF (module M00126, complete in this genome)
1. GTP => Formamidopyrimidine nucleoside triphosphate. GTP + H2O <=> Formamidopyrimidine nucleoside triphosphate (R00428, EC 3.5.4.16). Catalysed by GTP cyclohydrolase IA: D770_04460.
2. Formamidopyrimidine nucleoside triphosphate => 2,5-Diaminopyrimidine nucleoside triphosphate. Formamidopyrimidine nucleoside triphosphate + H2O <=> 2,5-Diaminopyrimidine nucleoside triphosphate + Formate (R05046, EC 3.5.4.16). Catalysed by GTP cyclohydrolase IA: D770_04460.
3. 2,5-Diaminopyrimidine nucleoside triphosphate <=> 2,5-Diamino-6-(5'-triphosphoryl-3',4'-trihydroxy-2'-oxopentyl)-amino-4-oxopyrimidine (R05048, EC 3.5.4.16). Catalysed by GTP cyclohydrolase IA: D770_04460.
4. 2,5-Diamino-6-(5'-triphosphoryl-3',4'-trihydroxy-2'-oxopentyl)-amino-4-oxopyrimidine => 7,8-Dihydroneopterin 3'-triphosphate. 7,8-Dihydroneopterin 3'-triphosphate + H2O <=> 2,5-Diamino-6-(5'-triphosphoryl-3',4'-trihydroxy-2'-oxopentyl)-amino-4-oxopyrimidine (R04639, EC 3.5.4.16). Catalysed by GTP cyclohydrolase IA: D770_04460.
5. 7,8-Dihydroneopterin 3'-triphosphate => Dihydroneopterin phosphate. Reaction R04638. No gene is listed for this step.
6. Dihydroneopterin phosphate => 7,8-Dihydroneopterin. Reaction R04621. No gene is listed for this step.
Alternative to steps 5-6: 7,8-Dihydroneopterin 3'-triphosphate => 7,8-Dihydroneopterin. 7,8-Dihydroneopterin 3'-triphosphate + 3 H2O <=> 7,8-Dihydroneopterin + 3 Orthophosphate (R04620, EC 3.1.3.1). Catalysed by alkaline phosphatase D: D770_21890.
7. 7,8-Dihydroneopterin => 6-(Hydroxymethyl)-7,8-dihydropterin. 7,8-Dihydroneopterin <=> Glycolaldehyde + 6-(Hydroxymethyl)-7,8-dihydropterin (R03504, EC 4.1.2.25). Catalysed by 7,8-dihydroneopterin aldolase/epimerase/oxygenase: D770_18185.
8. 6-(Hydroxymethyl)-7,8-dihydropterin => 6-Hydroxymethyl-7,8-dihydropterin diphosphate. ATP + 6-(Hydroxymethyl)-7,8-dihydropterin <=> AMP + 6-Hydroxymethyl-7,8-dihydropterin diphosphate (R03503, EC 2.7.6.3). Catalysed by 2-amino-4-hydroxy-6-hydroxymethyldihydropteridine diphosphokinase: D770_06640.
9. From the product of step 7: 6-(Hydroxymethyl)-7,8-dihydropterin => Dihydropteroate. 6-(Hydroxymethyl)-7,8-dihydropterin + 4-Aminobenzoate <=> Dihydropteroate + H2O (R03066, EC 2.5.1.15). Catalysed by dihydropteroate synthase: D770_21740.
10. From the product of step 8: 6-Hydroxymethyl-7,8-dihydropterin diphosphate => Dihydropteroate. 6-Hydroxymethyl-7,8-dihydropterin diphosphate + 4-Aminobenzoate <=> Diphosphate + Dihydropteroate (R03067, EC 2.5.1.15). Catalysed by dihydropteroate synthase: D770_21740.
11. Dihydropteroate => Dihydrofolate. ATP + Dihydropteroate + L-Glutamate <=> ADP + Orthophosphate + Dihydrofolate (R02237, EC 6.3.2.12, 6.3.2.17). Catalysed by dihydrofolate synthase / folylpolyglutamate synthase: D770_02840.
12. Dihydrofolate <=> Tetrahydrofolate. Tetrahydrofolate + NAD+ <=> Dihydrofolate + NADH + H+ (R00936, EC 1.5.1.3). Catalysed by dihydrofolate reductase: D770_06575. Alternatively: Tetrahydrofolate + NADP+ <=> Dihydrofolate + NADPH + H+ (R00939, EC 1.5.1.3). Catalysed by dihydrofolate reductase: D770_06575.

## PreQ1 biosynthesis, GTP => 7-Aminomethyl-7-deazaguanine (module M00988, partly present)
1. GTP => Formamidopyrimidine nucleoside triphosphate. Reaction R00428 (D770_04460), as in step 1 of module M00126.
2. Formamidopyrimidine nucleoside triphosphate => 2,5-Diaminopyrimidine nucleoside triphosphate. Reaction R05046 (D770_04460), as in step 2 of module M00126.
3. 2,5-Diaminopyrimidine nucleoside triphosphate => 2,5-Diamino-6-(5'-triphosphoryl-3',4'-trihydroxy-2'-oxopentyl)-amino-4-oxopyrimidine. Reaction R05048 (D770_04460), as in step 3 of module M00126.
4. 2,5-Diamino-6-(5'-triphosphoryl-3',4'-trihydroxy-2'-oxopentyl)-amino-4-oxopyrimidine => 7,8-Dihydroneopterin 3'-triphosphate. Reaction R04639 (D770_04460), as in step 4 of module M00126.
5. 7,8-Dihydroneopterin 3'-triphosphate => 6-Carboxy-5,6,7,8-tetrahydropterin. 7,8-Dihydroneopterin 3'-triphosphate + H2O <=> 6-Carboxy-5,6,7,8-tetrahydropterin + Acetaldehyde + Triphosphate (R09959, EC 4.1.2.50). Catalysed by 6-pyruvoyltetrahydropterin/6-carboxytetrahydropterin synthase: D770_04455, D770_21005, D770_21215.
6. 6-Carboxy-5,6,7,8-tetrahydropterin => 7-Carboxy-7-carbaguanine. 6-Carboxy-5,6,7,8-tetrahydropterin <=> 7-Carboxy-7-carbaguanine + Ammonia (R10002, EC 4.3.99.3). Catalysed by 7-carboxy-7-deazaguanine synthase: D770_20930.
7. 7-Carboxy-7-carbaguanine => 7-Cyano-7-carbaguanine. Reaction R09978. No gene is listed for this step.
8. 7-Cyano-7-carbaguanine => 7-Aminomethyl-7-carbaguanine. Reaction R07605. No gene is listed for this step.

## Molybdenum cofactor biosynthesis, GTP => molybdenum cofactor (module M00880, partly present)
1. GTP => (8S)-3',8-Cyclo-7,8-dihydroguanosine 5'-triphosphate. GTP + S-Adenosyl-L-methionine + Reduced acceptor <=> (8S)-3',8-Cyclo-7,8-dihydroguanosine 5'-triphosphate + 5'-Deoxyadenosine + L-Methionine + Acceptor (R09394, EC 4.1.99.22). Catalysed by GTP 3',8-cyclase: D770_19065.
2. (8S)-3',8-Cyclo-7,8-dihydroguanosine 5'-triphosphate => Precursor Z. (8S)-3',8-Cyclo-7,8-dihydroguanosine 5'-triphosphate + H2O <=> Precursor Z + Diphosphate (R11372, EC 4.6.1.17). Catalysed by cyclic pyranopterin monophosphate synthase: D770_03600.
3. Precursor Z => Molybdopterin. Precursor Z + 2 Thiocarboxy-[sulfur-carrier protein] <=> Molybdopterin + 2 Sulfur-carrier protein (R09395, EC 2.8.1.12). Catalysed by molybdopterin synthase catalytic subunit: D770_19075.
4. Molybdopterin => Adenylated molybdopterin. Reaction R09726. No gene is listed for this step.
5. Adenylated molybdopterin => Molybdoenzyme molybdenum cofactor. Adenylated molybdopterin + Molybdate <=> Molybdoenzyme molybdenum cofactor + AMP + H2O (R09735, EC 2.10.1.1). Catalysed by molybdopterin molybdotransferase: D770_03605, D770_19035.

## Further reactions
GTP => 2,5-Diamino-6-(5-phospho-D-ribosylamino)pyrimidin-4(3H)-one. GTP + 4 H2O <=> Formate + 2,5-Diamino-6-(5-phospho-D-ribosylamino)pyrimidin-4(3H)-one + 2 Orthophosphate (R00425, EC 3.5.4.25). Catalysed by 3,4-dihydroxy 2-butanone 4-phosphate synthase / GTP cyclohydrolase II: D770_25085.
7,8-Dihydroneopterin 3'-triphosphate => 6-Pyruvoyltetrahydropterin. 7,8-Dihydroneopterin 3'-triphosphate <=> 6-Pyruvoyltetrahydropterin + Triphosphate (R04286, EC 4.2.3.12). Catalysed by 6-pyruvoyltetrahydropterin/6-carboxytetrahydropterin synthase: D770_04455, D770_21005, D770_21215.
7,8-Dihydroneopterin => 7,8-Dihydroxanthopterin. 7,8-Dihydroneopterin + Oxygen <=> 7,8-Dihydroxanthopterin + Formate + Glycolaldehyde (R11037, EC 1.13.11.81). Catalysed by 7,8-dihydroneopterin aldolase/epimerase/oxygenase: D770_18185.
7,8-Dihydroneopterin <=> 7,8-Dihydromonapterin (R11073, EC 5.1.99.8). Catalysed by 7,8-dihydroneopterin aldolase/epimerase/oxygenase: D770_18185.
Dihydrofolate <=> Folate. Dihydrofolate + NAD+ <=> Folate + NADH + H+ (R02235, EC 1.5.1.3). Catalysed by dihydrofolate reductase: D770_06575.
Folate => Tetrahydrofolate. Tetrahydrofolate + 2 NAD+ <=> Folate + 2 NADH + 2 H+ (R00937, EC 1.5.1.3). Catalysed by dihydrofolate reductase: D770_06575.
Tetrahydrofolate <=> THF-L-glutamate. ATP + Tetrahydrofolate + L-Glutamate <=> ADP + Orthophosphate + THF-L-glutamate (R00942, EC 6.3.2.17). Catalysed by dihydrofolate synthase / folylpolyglutamate synthase: D770_02840.
Folate => Tetrahydrofolate. Tetrahydrofolate + 2 NADP+ <=> Folate + 2 NADPH + 2 H+ (R00940, EC 1.5.1.3). Catalysed by dihydrofolate reductase: D770_06575.
Dihydrofolate <=> Folate. Dihydrofolate + NADP+ <=> Folate + NADPH + H+ (R02236, EC 1.5.1.3). Catalysed by dihydrofolate reductase: D770_06575.
Tetrahydrobiopterin => 4a-Hydroxytetrahydrobiopterin. L-Phenylalanine + Tetrahydrobiopterin + Oxygen <=> L-Tyrosine + 4a-Hydroxytetrahydrobiopterin (R07211, EC 1.14.16.1). Catalysed by phenylalanine-4-hydroxylase: D770_21050.
4a-Hydroxytetrahydrobiopterin => Dihydrobiopterin. 4a-Hydroxytetrahydrobiopterin <=> Dihydrobiopterin + H2O (R04734, EC 4.2.1.96). Catalysed by 4a-hydroxytetrahydrobiopterin dehydratase: D770_17335.
7,8-Dihydrobiopterin => Tetrahydrobiopterin. Tetrahydrobiopterin + NADP+ <=> 7,8-Dihydrobiopterin + NADPH + H+ (R11765, EC 1.5.1.3). Catalysed by dihydrofolate reductase: D770_06575.
Molybdoenzyme molybdenum cofactor => Guanylyl molybdenum cofactor. Molybdoenzyme molybdenum cofactor + GTP <=> Guanylyl molybdenum cofactor + Diphosphate (R11581, EC 2.7.7.77). Catalysed by molybdenum cofactor guanylyltransferase: D770_03595, D770_19085.
Molybdoenzyme molybdenum cofactor => Cytidylyl molybdenum cofactor. Molybdoenzyme molybdenum cofactor + CTP <=> Cytidylyl molybdenum cofactor + Diphosphate (R11582, EC 2.7.7.76). Catalysed by molybdenum cofactor cytidylyltransferase: D770_01180.
Chorismate => 4-Amino-4-deoxychorismate. Chorismate + L-Glutamine <=> 4-Amino-4-deoxychorismate + L-Glutamate (R01716, EC 2.6.1.85). Catalysed by para-aminobenzoate synthetase component I: D770_03460.
4-Amino-4-deoxychorismate => 4-Aminobenzoate. 4-Amino-4-deoxychorismate <=> 4-Aminobenzoate + Pyruvate (R05553, EC 4.1.3.38). Catalysed by 4-amino-4-deoxychorismate lyase: D770_27090.
THF-polyglutamate <=> THF-polyglutamate. ATP + THF-polyglutamate(n) + L-Glutamate <=> ADP + Orthophosphate + THF-polyglutamate(n+1) (R04241, EC 6.3.2.17). Catalysed by dihydrofolate synthase / folylpolyglutamate synthase: D770_02840.

## Modules complete in this genome
Tetrahydrofolate biosynthesis, GTP => THF (M00126)
